TCA cycle II (plants and fungi)

Organism: Musa balbisiana
Source: MbalbisianaCyc enzyme list, placed on PMN pathways by enzyme name (computationally predicted pathway/genome database)

Reactions in order:
1. fumarate + H2O <=> (S)-malate (EC 4.2.1.2; FUMHYDR-RXN)
   enzyme: fumarase C, encoded by ITC1587_BCHR11_G33954
   follows step 9
2. (S)-malate + NAD+ <=> oxaloacetate + NADH + H+ (EC 1.1.1.37; MALATE-DEH-RXN)
   enzyme: malate dehydrogenase, encoded by ITC1587_BCHR10_G28987, ITC1587_BCHR5_G14207, ITC1587_BCHR6_G15012, ITC1587_BCHR10_G30774, ITC1587_BCHR10_G31153, ITC1587_BCHRUN_RANDOM_G35638, ITC1587_BCHRUN_RANDOM_G36402, ITC1587_BCHR7_G19819, ITC1587_BCHR3_G08301, ITC1587_BCHR4_G08503, ITC1587_BCHRUN_RANDOM_G37955, ITC1587_BCHR4_G09142, ITC1587_BCHR7_G19164, ITC1587_BCHR4_G10674, ITC1587_BCHR7_G19601, ITC1587_BCHR5_G11825, ITC1587_BCHR5_G11997, ITC1587_BCHR5_G12862
3. acetyl-CoA + H2O + oxaloacetate => citrate + coenzyme A + H+ (EC 2.3.3.3, 2.3.3.16, 2.3.3.1; CITSYN-RXN)
   enzyme: citrate synthase, encoded by ITC1587_BCHR10_G30168, ITC1587_BCHR3_G05478, ITC1587_BCHR4_G10437
4. citrate <=> cis-aconitate + H2O (EC 4.2.1.3; ACONITATEDEHYDR-RXN)
   enzyme: aconitase, encoded by ITC1587_BCHR9_G28286, ITC1587_BCHR11_G31784, ITC1587_BCHR11_G33532, ITC1587_BCHR5_G11714
5. cis-aconitate + H2O <=> D-threo-isocitrate (EC 4.2.1.3; ACONITATEHYDR-RXN)
   enzyme: aconitase, encoded by ITC1587_BCHR9_G28286, ITC1587_BCHR11_G31784, ITC1587_BCHR11_G33532, ITC1587_BCHR5_G11714
6. NAD+ + D-threo-isocitrate => 2-oxoglutarate + NADH + CO2 (EC 1.1.1.286, 1.1.1.41; ISOCITRATE-DEHYDROGENASE-NAD+-RXN)
   enzyme: isocitrate dehydrogenase, encoded by ITC1587_BCHR10_G29810, ITC1587_BCHR2_G04975, ITC1587_BCHR2_G05155, ITC1587_BCHR2_G05156, ITC1587_BCHR7_G19860, ITC1587_BCHR4_G08462, ITC1587_BCHRUN_RANDOM_G38185, ITC1587_BCHR6_G17732, ITC1587_BCHR6_G18542, ITC1587_BCHR1_G00487, ITC1587_BCHR9_G25691
7. 2-oxoglutarate + coenzyme A + NAD+ => succinyl-CoA + CO2 + NADH (EC 1.2.1.105; 2OXOGLUTARATEDEH-RXN)
   no enzyme is linked to this step in the database
8. succinyl-CoA + ADP + phosphate <=> succinate + coenzyme A + ATP (EC 6.2.1.5; SUCCCOASYN-RXN)
   enzyme: succinyl-CoA synthetase, encoded by ITC1587_BCHR2_G04196, ITC1587_BCHR11_G34060, ITC1587_BCHR8_G22915, ITC1587_BCHR8_G23670
9. an electron-transfer quinone + succinate [in] <=> an electron-transfer quinol + fumarate [in] (EC 1.3.5.1; RXN-14971; location: inner membrane (sensu Gram-negative Bacteria))
   enzyme: succinate dehydrogenase, encoded by ITC1587_BCHRUN_RANDOM_G37207, ITC1587_BCHRUN_RANDOM_G37406, ITC1587_BCHR11_G32495, ITC1587_BCHR6_G18058, ITC1587_BCHR11_G33740, ITC1587_BCHR11_G33742, ITC1587_BCHR11_G33744, ITC1587_BCHR7_G18621

Genes (49): ITC1587_BCHR11_G33954, ITC1587_BCHR10_G28987, ITC1587_BCHR5_G14207, ITC1587_BCHR6_G15012, ITC1587_BCHR10_G30774, ITC1587_BCHR10_G31153, ITC1587_BCHRUN_RANDOM_G35638, ITC1587_BCHRUN_RANDOM_G36402, ITC1587_BCHR7_G19819, ITC1587_BCHR3_G08301, ITC1587_BCHR4_G08503, ITC1587_BCHRUN_RANDOM_G37955, ITC1587_BCHR4_G09142, ITC1587_BCHR7_G19164, ITC1587_BCHR4_G10674, ITC1587_BCHR7_G19601, ITC1587_BCHR5_G11825, ITC1587_BCHR5_G11997, ITC1587_BCHR5_G12862, ITC1587_BCHR10_G30168, ITC1587_BCHR3_G05478, ITC1587_BCHR4_G10437, ITC1587_BCHR9_G28286, ITC1587_BCHR11_G31784, ITC1587_BCHR11_G33532, ITC1587_BCHR5_G11714, ITC1587_BCHR10_G29810, ITC1587_BCHR2_G04975, ITC1587_BCHR2_G05155, ITC1587_BCHR2_G05156, ITC1587_BCHR7_G19860, ITC1587_BCHR4_G08462, ITC1587_BCHRUN_RANDOM_G38185, ITC1587_BCHR6_G17732, ITC1587_BCHR6_G18542, ITC1587_BCHR1_G00487, ITC1587_BCHR9_G25691, ITC1587_BCHR2_G04196, ITC1587_BCHR11_G34060, ITC1587_BCHR8_G22915, ITC1587_BCHR8_G23670, ITC1587_BCHRUN_RANDOM_G37207, ITC1587_BCHRUN_RANDOM_G37406, ITC1587_BCHR11_G32495, ITC1587_BCHR6_G18058, ITC1587_BCHR11_G33740, ITC1587_BCHR11_G33742, ITC1587_BCHR11_G33744, ITC1587_BCHR7_G18621

Identifier: PWY-5690
Synonyms: TCA cycle -- aerobic respiration; tricarboxylic acid cycle; citric acid cycle; Szent-Gyorgyi-Krebs cycle; Krebs cycle
Pathway class: TCA cycle
Part of: superpathway of cytosolic glycolysis (plants), pyruvate dehydrogenase and TCA cycle
Evidence in the reference record: computational

Summary (from the reference record of this pathway):
One of the main differences between the eukaryotic TCA cycle (described in this pathway) and the prokaryotic TCA cycle I (prokaryotic) is that the later contains an alternative route between (S)-malate and oxaloacetate, catalyzed by the enzyme malate:quinone oxidoreductase (EC 1.1.99.16). That enzyme is found in some bacteria, but is absence from most eukaryotes, in which the reaction is catalyzed only by the mitochondrial malate dehydrogenase (EC 1.1.1.37). Another difference concerns the enzyme isocitrate dehydrogenase. Prokaryotes possess only an isocitrate dehydrogenase (NADP-dependent) form, which supports both respiration via the TCA cycle and glutamate biosynthesis for anabolic reactions. Eukaryotes, on the other hand, have two types of the enzyme - NADP-dependent forms (EC 1.1.1.42) and NAD-dependent forms (EC 1.1.1.41). It has been shown that the NADP-dependent enzymes are involved primarily in glutamate biosynthesis, while the NAD-dependent enzymes are involved in respiration [PMID 2198251].
